Phytyl-PP biosynthesis

Organism: Eucalyptus grandis
Source: Plant Reactome R-EGR-1119602; GO: phytyl diphosphate biosynthetic process (GO:0033521)

Inferred computationally, by protein orthology, from the curated rice pathway; names of forms and residue numbers follow that pathway's proteins.

Parent pathway: Secondary metabolism

Steps in order:

(1) geranylgeranyl diphosphate+NADPH->dihydrogeranylgeranyl-PP+NADP+
Reaction: geranylgeranyl diphosphate + NADPH => dihydrogeranylgeranyl-PP + NADP+
Compartment: plastid stroma
Catalyst: LOC104419806, oxidoreductase activity, acting on the CH-CH group of donors, NAD or NADP as acceptor (EC 1.3.1)
Where:
  geranylgeranyl diphosphate = 2-trans,6-trans,10-trans-geranylgeranyl diphosphate
Leads to: step 2

(2) dihydrogeranylgeranyl-PP+NADPH->tetrahydrogeranylgeranyl-PP+NADP+
Reaction: NADPH + dihydrogeranylgeranyl-PP => tetrahydrogeranylgeranyl-PP + NADP+
Compartment: plastid stroma
Catalyst: LOC104419806, oxidoreductase activity, acting on the CH-CH group of donors, NAD or NADP as acceptor (EC 1.3.1)
Leads to: step 3

(3) tetrahydrogeranylgeranyl-PP+NADPH->phytyl-PP+NADP+
Reaction: tetrahydrogeranylgeranyl-PP + NADPH => phytyl-PP + NADP+
Compartment: plastid stroma
Catalyst: LOC104419806, oxidoreductase activity, acting on the CH-CH group of donors, NAD or NADP as acceptor (EC 1.3.1)
Where:
  phytyl-PP = (E)-3,7,11,15-tetramethylhexadec-2-en-1-yl diphosphate

Members (1): LOC104419806